Prephenate biosynthesis in Cordyceps fumosorosea ARSEF 2679

Class: Metabolic intermediate biosynthesis. Proteins placed by automatic annotation (unreviewed entries).

Sub-pathway: prephenate from chorismate
Step 1 of 1: chorismate mutase (EC 5.4.99.5). Genes: ISF_05367 (A0A167V908)
  chorismate = prephenate [RHEA:13897]
